One subsystem of phaeogem Pleurocladia lacustris, a genome-scale metabolic model of Pleurocladia lacustris: 6 reactions and 12 genes.

reaction | equation | compartment | EC | gene rule | PMID
ceramide II desaturase | a (C18)-phytoceramide + dioxygen + 2 a ferrocytochrome b5 + 2 H+ -> an (8E)-4-hydroxysphing-8-enine ceramide + 2 a ferricytochrome b5 + 2 H2O | cytosol | - | P_lacustris_contig941_15818_1 | -
Palmitoyl-CoA:L-serine C-palmitoyltransferase (decarboxylating) | palmitoyl-CoA + L-serine + H+ -> 3-dehydrosphinganine + CO2 + CoA | cytosol | - | (P_lacustris_contig43_10401_1) or (P_lacustris_contig827_14816_1) | -
Sphinganine:NADP+ 3-oxidoreductase | 3-dehydrosphinganine + NADPH + H+ -> sphinganine + NADP+ | cytosol | - | (P_lacustris_contig1039_394_1) or (P_lacustris_contig758_14184_1) or (P_lacustris_contig1434_3020_1 and P_lacustris_contig1434_3019_1) | -
RXN-7792 | an acyl-CoA + sphinganine -> a dihydroceramide + CoA + H+ | cytosol | - | (P_lacustris_contig91_15565_1) or (P_lacustris_contig2506_7549_1) | -
RXN-7796 | a dihydroceramide + dioxygen + 2 a ferrocytochrome b5 + 2 H+ -> a (2'R)-2'-hydroxydihydroceramide + 2 a ferricytochrome b5 + H2O | cytosol | - | P_lacustris_contig2541_7653_1 | -
ATP:sphinganine 1-phosphotransferase | sphinganine + ATP -> H+ + sphinganine 1-phosphate + ADP | cytosol | - | (P_lacustris_contig999_16266_1) or (P_lacustris_contig435_10471_1) | -

Subsystem: sphingolipid biosynthesis (plants)